Carbohydrate metabolism > nucleotide sugar biosynthesis > UDP-D-xylose biosynthesis > UDP-D-apiose / UPD-D-xylose synthetase
Brachypodium distachyon, MapMan bin assignment (PLAZA 5.0)

Identifier: 3.13.5.2
Parent bin: Carbohydrate metabolism > nucleotide sugar biosynthesis > UDP-D-xylose biosynthesis

Genes assigned to this bin (1):
- LOC100832847 (UDP-D-apiose/UDP-D-xylose synthase)
